Cyanoamino acid metabolism - Aquipseudomonas alcaligenes
KEGG pathway palc00460
Organism: Aquipseudomonas alcaligenes (Prokaryotes > Bacteria > other Gammaproteobacteria > Aquipseudomonas)
Genes are placed on KEGG's reference pathway by orthology. The organism may not use every step.
Only part of this genome's gene assignments is listed here.
Class: Metabolism > Metabolism of other amino acids

## Reactions
* Formamide => Ammonia. Formamide + H2O <=> Formate + Ammonia (R00524, EC 3.5.1.49). Catalysed by formamidase: A0T30_18545.
* L-Asparagine => L-Aspartate. L-Asparagine + H2O <=> L-Aspartate + Ammonia (R00485, EC 3.5.1.1). Catalysed by L-asparaginase: A0T30_01365.
* 3-Cyano-L-alanine => gamma-Glutamyl-beta-cyanoalanine. 3-Cyano-L-alanine + L-Glutamate <=> gamma-Glutamyl-beta-cyanoalanine + H2O (R03970, EC 2.3.2.2). Catalysed by gamma-glutamyltranspeptidase / glutathione hydrolase: A0T30_00480.
* 3-Aminopropiononitrile => gamma-Glutamyl-beta-aminopropiononitrile. 3-Aminopropiononitrile + L-Glutamate <=> gamma-Glutamyl-beta-aminopropiononitrile + H2O (R03971, EC 2.3.2.2). Catalysed by gamma-glutamyltranspeptidase / glutathione hydrolase: A0T30_00480.
* Glycine <=> L-Serine. 5,10-Methylenetetrahydrofolate + Glycine + H2O <=> Tetrahydrofolate + L-Serine (R00945, EC 2.1.2.1). Catalysed by glycine hydroxymethyltransferase: glyA (A0T30_18950).
